Pathway: Methane metabolism - Planococcus glaciei
KEGG pathway pgq00680
Organism: Planococcus glaciei (Prokaryotes > Bacteria > Bacilli > Planococcus)
The steps and any description are KEGG's general ones. This genome's genes are matched to them by orthology.
Class: Metabolism > Energy metabolism

## Reactions
  2-Phospho-D-glycerate <=> Phosphoenolpyruvate. 2-Phospho-D-glycerate <=> Phosphoenolpyruvate + H2O (R00658, EC 4.2.1.11). Catalysed by enolase 1/2/3: FK545_13785.
  Oxaloacetate => (S)-Malate. (S)-Malate + NAD+ <=> Oxaloacetate + NADH + H+ (R00342, EC 1.1.1.37). Catalysed by malate dehydrogenase: mdh (FK545_14950).
  (2R)-O-Phospho-3-sulfolactate => (2R)-3-Sulfolactate. (2R)-O-Phospho-3-sulfolactate + H2O <=> (2R)-3-Sulfolactate + Orthophosphate (R05789, EC 3.1.3.71). Catalysed by 2-phosphosulfolactate phosphatase: FK545_13320.
  (2R)-3-Sulfolactate => 3-Sulfopyruvate. (2R)-3-Sulfolactate + NAD+ <=> 3-Sulfopyruvate + NADH + H+ (R07136, EC 1.1.1.37). Catalysed by malate dehydrogenase: mdh.
  Glycerone phosphate <=> D-Fructose 1,6-bisphosphate. D-Fructose 1,6-bisphosphate <=> Glycerone phosphate + D-Glyceraldehyde 3-phosphate (R01068, EC 4.1.2.13). Catalysed by fructose-bisphosphate aldolase, class I: FK545_12125; fructose-bisphosphate aldolase, class II: FK545_03300.
  3-Phospho-D-glycerate => 3-Phosphonooxypyruvate. 3-Phospho-D-glycerate + NAD+ <=> 3-Phosphonooxypyruvate + NADH + H+ (R01513, EC 1.1.1.95). Catalysed by D-3-phosphoglycerate dehydrogenase / 2-oxoglutarate reductase: FK545_04385.
  2-Phospho-D-glycerate <=> 3-Phospho-D-glycerate (R01518, EC 5.4.2.11). Catalysed by 2,3-bisphosphoglycerate-dependent phosphoglycerate mutase: FK545_14705.
  S-(Hydroxymethyl)glutathione => S-Formylglutathione. S-(Hydroxymethyl)glutathione + NAD+ <=> S-Formylglutathione + NADH + H+ (R06983, EC 1.1.1.284). Catalysed by S-(hydroxymethyl)glutathione dehydrogenase / alcohol dehydrogenase: FK545_03755.
